# Flagellar assembly - Exiguobacterium sp. U13-1
KEGG pathway exu02040
Organism: Exiguobacterium sp. U13-1 (Prokaryotes > Bacteria > Bacilli > Exiguobacterium)
Projected from a reference pathway through KEGG orthologs, so not all of it need apply to this organism.
Class: Cellular Processes > Cell motility

Genes
- ESP131_12730: flagellar hook-basal body complex protein FliE [K02408]
- ESP131_12725: flagellar M-ring protein FliF [K02409]
- ESP131_12720: flagellar motor switch protein FliG [K02410]
- ESP131_12715: flagellar assembly protein FliH [K02411]
- ESP131_12710: flagellar protein export ATPase FliI [K02412; EC 7.4.2.8]
- ESP131_12705: flagellar protein FliJ [K02413]
- ESP131_12695: hypothetical protein [K02414]
- ESP131_12675: flagellar basal body protein FliL [K02415]
- ESP131_12670: flagellar motor switch protein FliM [K02416]
- ESP131_12665: flagellar motor switch phosphatase FliY [K02417]
- ESP131_12655: flagellar biosynthesis protein FliO [K02418]
- ESP131_12650: flagellar biosynthetic protein FliP [K02419]
- ESP131_12645: EscS/YscS/HrcS family type III secretion system export apparatus protein [K02420]
- ESP131_12640: flagellar biosynthetic protein FliR [K02421]
- ESP131_12630: flagellar biosynthesis protein FlhA [K02400]
- ESP131_12635: flagellar biosynthesis protein FlhB [K02401]
- ESP131_12740: flagellar basal-body rod protein FlgB [K02387]
- ESP131_12735: flagellar basal body rod protein FlgC [K02388]
- ESP131_12690: flagellar hook capping protein [K02389]
- flgG (ESP131_12685): flagellar basal body rod protein FlgG [K02390]
- ESP131_00245: flagellar basal body rod protein [K02391]
- ESP131_00240: hypothetical protein [K02392]
- ESP131_15605: flagellar hook-associated protein FlgK [K02396]
- ESP131_15600: flagellar hook-associated protein FlgL [K02397]
- ESP131_15475: flagellin [K02406]
- ESP131_15515: hypothetical protein [K02406]
- ESP131_15505: flagellar hook protein [K02407]
- ESP131_15470: flagellar biosynthesis protein FliS [K02422]
- ESP131_15500: flagellar export chaperone FliS [K02422]
- ESP131_01355: flagellar motor protein MotA [K02556]
- ESP131_01360: flagellar motor protein MotB [K02557]
- ESP131_15615: flagellar biosynthesis anti-sigma factor FlgM [K02398]
- ESP131_06035: ABC transporter substrate-binding protein [K02424]
- ESP131_11920: amino acid ABC transporter substrate-binding protein [K02424]
- ESP131_06775: RNA polymerase sigma factor RpoD [K03086]
- ESP131_15300: RNA polymerase subunit sigma-54 [K03092]
- ESP131_12595: RNA polymerase subunit sigma [K02405]
